Organism: Natrinema versiforme JCM 10478. Proteins placed by automatic annotation (unreviewed entries).

Member: 7-carboxy-7-deazaguanine synthase (EC 4.3.99.3). Genes: queE (C489_02486, L9YBX7)
  6-carboxy-5,6,7,8-tetrahydropterin + H(+) = 7-carboxy-7-carbaguanine + NH4(+) [RHEA:27974]
Member: 7-cyano-7-deazaguanine synthase (EC 6.3.4.20). Genes: queC (C489_02481, L9Y9P2)
  7-carboxy-7-carbaguanine + NH4(+) + 2 ATP = 7-cyano-7-carbaguanine + 2 AMP + 2 diphosphate + 2 H(+) [RHEA:27982]

Pathway: 7-cyano-7-deazaguanine biosynthesis (purine metabolism) in Natrinema versiforme JCM 10478.
